A KEGG organism pathway
Organism: Raoultibacter timonensis (Prokaryotes > Bacteria > Actinomycetota > Raoultibacter)
The steps and any description are KEGG's general ones. This genome's genes are matched to them by orthology.

Genes:
  nth (CE91St31_14110): endonuclease III [K10773; EC 3.2.2.-, 4.2.99.18]
  CE91St31_13950: endonuclease III [K03575; EC 3.2.2.31]
  CE91St31_28570: formamidopyrimidine-DNA glycosylase [K10563; EC 3.2.2.23, 4.2.99.18]
  CE91St31_07270: DNA-3-methyladenine glycosidase [K01247; EC 3.2.2.21]
  CE91St31_09210: AraC family transcriptional regulator [K13529; EC 3.2.2.21]
  tag (CE91St31_24830): DNA-3-methyladenine glycosylase [K01246; EC 3.2.2.20]
  CE91St31_06690: hypothetical protein [K21929; EC 3.2.2.27]
  CE91St31_31490: exodeoxyribonuclease III [K01142; EC 3.1.11.2]
  nfo (CE91St31_25820): putative endonuclease 4 [K01151; EC 3.1.21.2]
  polA (CE91St31_13560): DNA polymerase [K02335; EC 2.7.7.7]
  CE91St31_28220: hypothetical protein [K07462; EC 3.1.-.-]
  ligA (CE91St31_10560): DNA ligase [K01972; EC 6.5.1.2]

This pathway is Base excision repair - Raoultibacter timonensis.
KEGG pathway rts03410
Class: Genetic Information Processing > Replication and repair

Base excision repair (BER) is the predominant DNA damage repair pathway for the processing of small base lesions, derived from oxidation and alkylation damages. BER is normally defined as DNA repair initiated by lesion-specific DNA glycosylases and completed by either of the two sub-pathways: short-patch BER where only one nucleotide is replaced and long-patch BER where 2-13 nucleotides are replaced. Each sub-pathway of BER relies on the formation of protein complexes that assemble at the site of the DNA lesion and facilitate repair in a coordinated fashion. This process of complex formation appears to provide an increase in specificity and efficiency to the BER pathway, thereby facilitating the maintenance of genome integrity by preventing the accumulation of highly toxic repair intermediates.
